L-proline biosynthesis in Methylophaga lonarensis MPL

Class: Amino-acid biosynthesis. Proteins placed by automatic annotation (unreviewed entries).

Sub-pathway: L-glutamate 5-semialdehyde from L-glutamate
Step 1 of 2: glutamate 5-kinase (EC 2.7.2.11). Genes: proB (MPL1_09150, M7NZI4)
  L-glutamate + ATP = L-glutamyl 5-phosphate + ADP [RHEA:14877]
Step 2 of 2: glutamate-5-semialdehyde dehydrogenase (EC 1.2.1.41). Genes: proA (MPL1_06944, M7PRH4)
  L-glutamate 5-semialdehyde + phosphate + NADP(+) = L-glutamyl 5-phosphate + NADPH + H(+) [RHEA:19541]

Sub-pathway: L-proline from L-glutamate 5-semialdehyde
Step 1 of 1: pyrroline-5-carboxylate reductase (EC 1.5.1.2). Genes: proC (MPL1_06587, M7NWJ9)
  L-proline + NADP(+) = (S)-1-pyrroline-5-carboxylate + NADPH + 2 H(+) [RHEA:14109]
  L-proline + NAD(+) = (S)-1-pyrroline-5-carboxylate + NADH + 2 H(+) [RHEA:14105]
